A KEGG organism pathway
Organism: Cutibacterium modestum (Prokaryotes > Bacteria > Actinomycetota > Cutibacterium)
Derived from the reference map by orthology, which does not show that the pathway is active here.

[Genes]
  BCB70_02640: proteasome subunit alpha [K03432; EC 3.4.25.1]
  BCB70_02635: proteasome subunit beta [K03433; EC 3.4.25.1]

The pathway described above: Proteasome - Cutibacterium modestum
KEGG pathway prl03050
Class: Genetic Information Processing > Folding, sorting and degradation
